Squalene and cholesterol synthesis in Bacillus atrophaeus Detrick 3
Subsystem of AGORA2 Bacillus atrophaeus Detrick 3, a genome-scale metabolic model of Bacillus atrophaeus Detrick 3, version 2.01. It holds 5 reactions and 6 genes.

reaction | equation | compartment | EC | gene rule | PMID
Diphosphomevalonate Decarboxylase, Cytosol | (R)-5-Diphosphomevalonate + ATP -> ADP + CO2 + Isopentenyl diphosphate + phosphate | cytosol | - | WP_003327735.1 | -
Isopentenyl-Diphosphate D-Isomerase | Isopentenyl diphosphate <-> Dimethylallyl diphosphate | cytosol | 5.3.3.2 | BATRDET3_RS01370 | -
(2E,6E)-farnesyl-diphosphate diphosphate-lyase(alpha-farnesene-forming) | Farnesyl diphosphate <-> alpha-Farnesene + Diphosphate | cytosol | - | WP_004429762.1 or BATRDET3_RS01285 | -
Hydroxymethylglutaryl CoA synthase | CoA + H+ + Hydroxymethylglutaryl-CoA <-> Acetoacetyl-CoA + Acetyl-CoA + H2O | cytosol | 2.3.3.10 | BATRDET3_RS14535 | -
Mevalonate Kinase (ATP) Cytosol | ATP + (R)-mevalonate -> (R)-5-phosphonatomevalonate(3-) + ADP + H+ | cytosol | - | BATRDET3_RS18885 | -

Genes: WP_003327735.1, WP_004429762.1, BATRDET3_RS01285, BATRDET3_RS14535, BATRDET3_RS01370, BATRDET3_RS18885